Carbohydrate-active enzymes of one genome, by CAZy family (locus or protein name [GenBank protein]).
Glycoside Hydrolases (GH) in 64 proteins; GlycosylTransferases (GT) in 36 proteins; Polysaccharide Lyases (PL) in 2 proteins; Carbohydrate Esterases (CE) in 2 proteins; Carbohydrate-Binding Modules (CBM) in 5 proteins

GH1 (1): CFK38_00145 [ATG50106.1]
GH2 (5): CFK38_05350 [ATG51018.1]; CFK38_15590 [ATG52789.1]; CFK38_17020 (EbgA) [ATG53028.1]; CFK38_01920 [ATG53059.1]; CFK38_16910 [ATG53010.1]
GH3 (4): CFK38_05865 [ATG51111.1]; CFK38_16915 [ATG53011.1]; CFK38_16490 [ATG52941.1]; CFK38_07920 [ATG53161.1]
GH4 (2): CFK38_02325 [ATG50487.1]; CFK38_02180 [ATG50462.1]
GH5 (2): CFK38_00380 [ATG50144.1]; CFK38_10445 [ATG51890.1]
GH13 (5): CFK38_06365 [ATG51190.1]; CFK38_12685 (TreY) [ATG52281.1]; CFK38_01570 [ATG53053.1]; CFK38_13400 [ATG52403.1]; CFK38_09380 [ATG51710.1]
GH15 (1): CFK38_00700 [ATG50203.1]
GH18 (2): CFK38_16725 [ATG52980.1]; CFK38_08030 [ATG51485.1]
GH20 (4): CFK38_05490 [ATG51045.1]; CFK38_08935 [ATG51636.1]; CFK38_08025 [ATG51484.1]; CFK38_16755 [ATG53327.1]
GH25 (2): CFK38_03600 [ATG50704.1]; CFK38_11115 [ATG52009.1]
GH29 (4): CFK38_02200 [ATG50466.1]; CFK38_13030 (fragment) [ATG52340.1]; CFK38_07495 [ATG51384.1]; CFK38_13035 [ATG53248.1]
GH31 (1): CFK38_01935 [ATG50421.1]
GH33 (2): CFK38_15425 [ATG52765.1]; CFK38_15420 [ATG52764.1]
GH35 (2): CFK38_00650 [ATG50193.1]; CFK38_01950 [ATG50424.1]
GH38 (2): CFK38_02320 [ATG50486.1]; CFK38_14020 [ATG52509.1]
GH42 (1): CFK38_00695 [ATG50202.1]
GH63 (1): CFK38_16990 [ATG53024.1]
GH65 (1): CFK38_14800 [ATG52653.1]
GH77 (1): CFK38_12935 (MalQ) [ATG52322.1]
GH79 (1): CFK38_04675 [ATG50900.1]
GH84 (1): CFK38_12075 [ATG52177.1]
GH85 (1): CFK38_08970 [ATG51642.1]
GH92 (1): CFK38_07775 [ATG51438.1]
GH101 (1): CFK38_02185 [ATG50463.1]
GH109 (1): CFK38_06105 [ATG51145.1]
GH111 (1): CFK38_01930 [ATG50420.1]
GH123 (1): CFK38_02990 [ATG50596.1]
GH125 (1): CFK38_04350 [ATG50840.1]
GH130 (1): CFK38_00195 [ATG50115.1]
GH171 (1): CFK38_16495 [ATG52942.1]
GH184 (2): CFK38_13905 [ATG52489.1]; CFK38_08830 [ATG51618.1]
GH193 (1): CFK38_07915 [ATG53162.1]
GHnc (3): CFK38_00090 [ATG50096.1]; CFK38_01355 [ATG50318.1]; CFK38_07740 [ATG51431.1]
GT1 (1): CFK38_01680 [ATG50374.1]
GT2 (9): CFK38_04725 [ATG50910.1]; CFK38_07020 [ATG51305.1]; CFK38_05465 [ATG51041.1]; CFK38_16070 [ATG52869.1]; CFK38_10960 [ATG51980.1]; CFK38_08490 [ATG51558.1]; CFK38_08515 [ATG51561.1]; CFK38_08500 [ATG51559.1]; CFK38_08505 [ATG53175.1]
GT4 (15): CFK38_04430 [ATG50854.1]; CFK38_01295 [ATG50308.1]; CFK38_01670 [ATG50372.1]; CFK38_04665 [ATG50898.1]; CFK38_01220 [ATG50293.1]; CFK38_04615 [ATG50888.1]; CFK38_01675 [ATG50373.1]; CFK38_05215 [ATG50998.1]; CFK38_13420 [ATG52407.1]; CFK38_08470 [ATG51554.1]; CFK38_13430 [ATG52408.1]; CFK38_08445 [ATG51550.1]; CFK38_13315 [ATG53256.1]; CFK38_12730 [ATG52289.1]; CFK38_11015 [ATG51991.1]
GT20 (1): CFK38_09235 [ATG51684.1]
GT28 (1): CFK38_14075 (MurG) [ATG52519.1]
GT35 (1): CFK38_13735 [ATG52460.1]
GT39 (1): CFK38_12930 [ATG52321.1]
GT51 (2): CFK38_02885 [ATG50580.1]; CFK38_05510 [ATG51048.1]
GT119 (2): CFK38_14080 (FtsW) [ATG52520.1]; CFK38_05175 [ATG50991.1]
GTnc (3): CFK38_04680 [ATG50901.1]; CFK38_04635 [ATG50892.1]; CFK38_08460 [ATG53173.1]
PL8 (2): CFK38_04965 [ATG50954.1]; CFK38_06655 [ATG51240.1]
CE9 (1): CFK38_09350 [ATG51707.1]
CE14 (1): CFK38_07240 (McA) [ATG51345.1]
CBM48+GH13 (4): CFK38_12680 (GlgX) [ATG52280.1]; CFK38_09375 [ATG53186.1]; CFK38_09385 (GlgX) [ATG53187.1]; CFK38_12690 (TreZ) [ATG52282.1]
CBM50 (1): CFK38_08655 [ATG51586.1]

This is Brachybacterium vulturis VM2412.